Organism: Thermoleptolyngbya sichuanensis A183. Proteins placed by automatic annotation (unreviewed entries).

Sub-pathway: L-homocysteine from S-adenosyl-L-homocysteine
Step 1 of 1: adenosylhomocysteinase (EC 3.13.2.1). Genes: ahcY (HPC62_10905, A0A6M8BJK4)
  S-adenosyl-L-homocysteine + H2O = L-homocysteine + adenosine [RHEA:21708]

Pathway: L-homocysteine biosynthesis (amino-acid biosynthesis) in Thermoleptolyngbya sichuanensis A183.
